A KEGG organism pathway
Organism: Bufo gargarizans (Asiatic toad) (Eukaryotes > Animals > Amphibians > Anura)
Projected from a reference pathway through KEGG orthologs, so not all of it need apply to this organism.

## Reaction sequence 1
(1) Tetrahydrofolate <=> 5,10-Methylenetetrahydrofolate. 5,10-Methylenetetrahydrofolate + Glycine + H2O <=> Tetrahydrofolate + L-Serine (R00945, EC 2.1.2.1). Catalysed by glycine hydroxymethyltransferase: SHMT2 (122931100), 122945018, 122945176.
(2) 5,10-Methylenetetrahydrofolate <=> 5,10-Methenyltetrahydrofolate. 5,10-Methylenetetrahydrofolate + NADP+ <=> 5,10-Methenyltetrahydrofolate + NADPH (R01220, EC 1.5.1.5). Catalysed by methylenetetrahydrofolate dehydrogenase (NADP+) / methenyltetrahydrofolate cyclohydrolase / formyltetrahydrofolate synthetase: MTHFD1 (122921873). Alternatively: 5,10-Methylenetetrahydrofolate + NAD+ <=> 5,10-Methenyltetrahydrofolate + NADH (R01218, EC 1.5.1.15). Catalysed by methylenetetrahydrofolate dehydrogenase(NAD+) / 5,10-methenyltetrahydrofolate cyclohydrolase: MTHFD2 (122927452).
(3) 5,10-Methenyltetrahydrofolate <=> 10-Formyltetrahydrofolate. 5,10-Methenyltetrahydrofolate + H2O <=> 10-Formyltetrahydrofolate + H+ (R01655, EC 3.5.4.9). Catalysed by methylenetetrahydrofolate dehydrogenase (NADP+) / methenyltetrahydrofolate cyclohydrolase / formyltetrahydrofolate synthetase: MTHFD1; methylenetetrahydrofolate dehydrogenase(NAD+) / 5,10-methenyltetrahydrofolate cyclohydrolase: MTHFD2.
(4) 10-Formyltetrahydrofolate <=> Tetrahydrofolate. Tetrahydrofolate + Formate + ATP <=> ADP + Orthophosphate + 10-Formyltetrahydrofolate (R00943, EC 6.3.4.3). Catalysed by methylenetetrahydrofolate dehydrogenase (NADP+) / methenyltetrahydrofolate cyclohydrolase / formyltetrahydrofolate synthetase: MTHFD1; monofunctional C1-tetrahydrofolate synthase, mitochondrial: MTHFD1L (122936228).

## Reaction sequence 2
(1) L-Methionine => S-Adenosyl-L-methionine. Orthophosphate + Diphosphate + S-Adenosyl-L-methionine <=> ATP + L-Methionine + H2O (R00177, EC 2.5.1.6). Catalysed by S-adenosylmethionine synthetase: MAT2A (122927407), MAT2B (122928233), MAT1A (122941124).
(2) S-Adenosyl-L-methionine => S-Adenosyl-L-homocysteine. S-Adenosyl-L-methionine + DNA cytosine <=> S-Adenosyl-L-homocysteine + 5-Methylcytosine in DNA (R04858, EC 2.1.1.37). Catalysed by DNA (cytosine-5)-methyltransferase 1: DNMT1 (122927174); DNA (cytosine-5)-methyltransferase 3: DNMT3A (122933821), 122935196.
(3) S-Adenosyl-L-homocysteine => L-Homocysteine. S-Adenosyl-L-homocysteine + H2O <=> Adenosine + L-Homocysteine (R00192, EC 3.13.2.1). Catalysed by adenosylhomocysteinase: AHCYL2 (122927778), AHCYL1 (122933228), AHCY (122940758).
(4) L-Serine + L-Homocysteine => L-Cystathionine. L-Serine + L-Homocysteine <=> L-Cystathionine + H2O (R01290, EC 4.2.1.22). Catalysed by cystathionine beta-synthase: 122932865.

## Reaction sequence 3
(1) Choline => Betaine aldehyde. Choline + Acceptor <=> Betaine aldehyde + Reduced acceptor (R01025, EC 1.1.99.1). Catalysed by choline dehydrogenase: CHDH (122943425).
(2) Betaine aldehyde => Betaine. Betaine aldehyde + NAD+ + H2O <=> Betaine + NADH + 2 H+ (R02565, EC 1.2.1.8). Catalysed by aldehyde dehydrogenase family 7 member A1: ALDH7A1 (122924606). Alternatively: Betaine aldehyde + NADP+ + H2O <=> Betaine + NADPH + 2 H+ (R02566, EC 1.2.1.8). Catalysed by aldehyde dehydrogenase family 7 member A1: ALDH7A1.

## Reaction sequence 4
(1) Betaine => N,N-Dimethylglycine. Betaine + L-Homocysteine <=> N,N-Dimethylglycine + L-Methionine (R02821, EC 2.1.1.5). Catalysed by betaine-homocysteine S-methyltransferase: 122924738.
(2) N,N-Dimethylglycine => Sarcosine. N,N-Dimethylglycine + Tetrahydrofolate + Electron-transferring flavoprotein <=> Sarcosine + 5,10-Methylenetetrahydrofolate + Reduced electron-transferring flavoprotein (R01565, EC 1.5.8.4). Catalysed by dimethylglycine dehydrogenase: DMGDH (122924737).
(3) Sarcosine => Glycine. Sarcosine + Tetrahydrofolate + Electron-transferring flavoprotein <=> Glycine + 5,10-Methylenetetrahydrofolate + Reduced electron-transferring flavoprotein (R00611, EC 1.5.8.3). Catalysed by sarcosine dehydrogenase: SARDH (122946102).

## Further reactions
- L-Cystathionine => L-Cysteine. L-Cystathionine + H2O <=> L-Cysteine + Ammonia + 2-Oxobutanoate (R01001, EC 4.4.1.1). Catalysed by cystathionine gamma-lyase: CTH (122943661).
- 5-Methyltetrahydrofolate <=> Tetrahydrofolate. 5-Methyltetrahydrofolate + L-Homocysteine <=> Tetrahydrofolate + L-Methionine (R00946, EC 2.1.1.13). Catalysed by 5-methyltetrahydrofolate--homocysteine methyltransferase: MTR (122933901).
- 5,10-Methylenetetrahydrofolate => 5-Methyltetrahydrofolate. 5-Methyltetrahydrofolate + NADP+ <=> 5,10-Methylenetetrahydrofolate + NADPH + H+ (R01224, EC 1.5.1.53). Catalysed by methylenetetrahydrofolate reductase (NADPH): MTHFR (122928824).
- 5,10-Methylenetetrahydrofolate <=> Dihydrofolate. dUMP + 5,10-Methylenetetrahydrofolate <=> Dihydrofolate + dTMP (R02101, EC 2.1.1.45). Catalysed by thymidylate synthase: TYMS (122938440).
- Dihydrofolate <=> Tetrahydrofolate. Tetrahydrofolate + NAD+ <=> Dihydrofolate + NADH + H+ (R00936, EC 1.5.1.3). Catalysed by dihydrofolate reductase: 122922562, DHFR (122924688).
- Dihydrofolate <=> Tetrahydrofolate. Tetrahydrofolate + NADP+ <=> Dihydrofolate + NADPH + H+ (R00939, EC 1.5.1.3). Catalysed by dihydrofolate reductase: 122922562, DHFR.
- Folinic acid => 5,10-Methenyltetrahydrofolate. ATP + Folinic acid + H+ <=> ADP + Orthophosphate + 5,10-Methenyltetrahydrofolate (R02301, EC 6.3.3.2). Catalysed by 5-formyltetrahydrofolate cyclo-ligase: MTHFS (122927463).
- 5,10-Methenyltetrahydrofolate <=> 5-Formiminotetrahydrofolate. 5-Formiminotetrahydrofolate + H+ <=> 5,10-Methenyltetrahydrofolate + Ammonia (R02302, EC 4.3.1.4). Catalysed by glutamate formiminotransferase / formiminotetrahydrofolate cyclodeaminase: FTCD (122945809).
- 5-Formiminotetrahydrofolate <=> Tetrahydrofolate. 5-Formiminotetrahydrofolate + L-Glutamate <=> Tetrahydrofolate + N-Formimino-L-glutamate (R02287, EC 2.1.2.5). Catalysed by glutamate formiminotransferase / formiminotetrahydrofolate cyclodeaminase: FTCD.
- 5,10-Methenyltetrahydrofolate => Tetrahydrofolate. 5'-Phosphoribosylglycinamide + 5,10-Methenyltetrahydrofolate + H2O <=> 5'-Phosphoribosyl-N-formylglycinamide + Tetrahydrofolate (R04326, EC 2.1.2.2). Catalysed by phosphoribosylamine--glycine ligase / phosphoribosylglycinamide formyltransferase / phosphoribosylformylglycinamidine cyclo-ligase: 122928736, 122930815, 122931865.
- Folinic acid => Tetrahydrofolate. Folinic acid + L-Glutamate <=> Tetrahydrofolate + N-Formyl-L-glutamate (R03189, EC 2.1.2.5). Catalysed by glutamate formiminotransferase / formiminotetrahydrofolate cyclodeaminase: FTCD.
- 10-Formyltetrahydrofolate => Tetrahydrofolate. 10-Formyltetrahydrofolate + NADP+ + H2O <=> Tetrahydrofolate + CO2 + NADPH + H+ (R00941, EC 1.5.1.6). Catalysed by formyltetrahydrofolate dehydrogenase: 122923157, ALDH1L2 (122928092), ALDH1L1 (122943341).
- 10-Formyltetrahydrofolate <=> Tetrahydrofolate. 10-Formyltetrahydrofolate + 5'-Phosphoribosylglycinamide <=> Tetrahydrofolate + 5'-Phosphoribosyl-N-formylglycinamide (R04325, EC 2.1.2.2). Catalysed by phosphoribosylamine--glycine ligase / phosphoribosylglycinamide formyltransferase / phosphoribosylformylglycinamidine cyclo-ligase: 122928736, 122930815, 122931865.
- 10-Formyltetrahydrofolate <=> Tetrahydrofolate. 10-Formyltetrahydrofolate + 1-(5'-Phosphoribosyl)-5-amino-4-imidazolecarboxamide <=> Tetrahydrofolate + 1-(5'-Phosphoribosyl)-5-formamido-4-imidazolecarboxamide (R04560, EC 2.1.2.3). Catalysed by phosphoribosylaminoimidazolecarboxamide formyltransferase / IMP cyclohydrolase: ATIC (122945636).
- Glycine + S-Adenosyl-L-methionine => Sarcosine + S-Adenosyl-L-homocysteine. S-Adenosyl-L-methionine + Glycine <=> S-Adenosyl-L-homocysteine + Sarcosine (R00367, EC 2.1.1.20). Catalysed by glycine N-methyltransferase: 122923284.
- L-Homocysteine => L-Methionine. S-Methyl-L-methionine + L-Homocysteine <=> 2 L-Methionine (R11063, EC 2.1.1.10). Catalysed by homocysteine S-methyltransferase: 122930895, 122930896.
- Folate => Tetrahydrofolate. Tetrahydrofolate + 2 NAD+ <=> Folate + 2 NADH + 2 H+ (R00937, EC 1.5.1.3). Catalysed by dihydrofolate reductase: 122922562, DHFR.
- Folate => Tetrahydrofolate. Tetrahydrofolate + 2 NADP+ <=> Folate + 2 NADPH + 2 H+ (R00940, EC 1.5.1.3). Catalysed by dihydrofolate reductase: 122922562, DHFR.
- Folate <=> Dihydrofolate. Dihydrofolate + NAD+ <=> Folate + NADH + H+ (R02235, EC 1.5.1.3). Catalysed by dihydrofolate reductase: 122922562, DHFR.
- Folate <=> Dihydrofolate. Dihydrofolate + NADP+ <=> Folate + NADPH + H+ (R02236, EC 1.5.1.3). Catalysed by dihydrofolate reductase: 122922562, DHFR.

## Other genes on the map
- GLDC (122922085): glycine dehydrogenase (decarboxylating), mitochondrial [K00281; EC 1.4.4.2]
- DLD (122927889): dihydrolipoyl dehydrogenase, mitochondrial [K00382; EC 1.8.1.4]
- GCSH (122920604): glycine cleavage system H protein [K02437]

This pathway is One carbon pool by folate - Bufo gargarizans (Asiatic toad).
KEGG pathway bgar00670
Class: Metabolism > Metabolism of cofactors and vitamins

## Modules complete in this genome
- Methionine degradation (M00035)
- C1-unit interconversion, eukaryotes (M00141)
- Cysteine biosynthesis, homocysteine + serine => cysteine (M00338)
- Betaine biosynthesis, choline => betaine (M00555)
- Betaine metabolism, animals, betaine => glycine (M00974)
